# Pyrimidine metabolism - Haloimpatiens sporogenes
KEGG pathway hspg00240
Organism: Haloimpatiens sporogenes (Prokaryotes > Bacteria > Clostridia > Haloimpatiens)
Derived from the reference map by orthology, which does not show that the pathway is active here.
Only part of this genome's gene assignments is listed here.
Class: Metabolism > Nucleotide metabolism

Reactions:
- Orotate + 5-Phospho-alpha-D-ribose 1-diphosphate <=> Orotidine 5'-phosphate. Orotidine 5'-phosphate + Diphosphate <=> Orotate + 5-Phospho-alpha-D-ribose 1-diphosphate (R01870, EC 2.4.2.10). Catalysed by orotate phosphoribosyltransferase: pyrE (ACER0A_008515).
- UMP <=> UDP. ATP + UMP <=> ADP + UDP (R00158, EC 2.7.4.22). Catalysed by uridylate kinase: pyrH (ACER0A_006885).
- Uracil => UMP. UMP + Diphosphate <=> Uracil + 5-Phospho-alpha-D-ribose 1-diphosphate (R00966, EC 2.4.2.9). Catalysed by uracil phosphoribosyltransferase: upp (ACER0A_010025).
- Uridine => UMP. ATP + Uridine <=> ADP + UMP (R00964, EC 2.7.1.48). Catalysed by uridine kinase: udk (ACER0A_006475).
- Uridine => UMP. UTP + Uridine <=> UDP + UMP (R00967). Catalysed by uridine kinase: udk.
- Uridine => UMP. GTP + Uridine <=> GDP + UMP (R00968, EC 2.7.1.48). Catalysed by uridine kinase: udk.
- Uridine => UMP. ITP + Uridine <=> IDP + UMP (R00970). Catalysed by uridine kinase: udk.
- Uridine => UMP. dGTP + Uridine <=> dGDP + UMP (R01880). Catalysed by uridine kinase: udk.
- Uridine => UMP. dTTP + Uridine <=> dTDP + UMP (R02097). Catalysed by uridine kinase: udk.
- Uridine => UMP. dCTP + Uridine <=> dCDP + UMP (R02327). Catalysed by uridine kinase: udk.
- Uridine => UMP. dUTP + Uridine <=> dUDP + UMP (R02332). Catalysed by uridine kinase: udk.
- Cytidine => CMP. ATP + Cytidine <=> ADP + CMP (R00513, EC 2.7.1.48). Catalysed by uridine kinase: udk.
- Cytidine => CMP. UTP + Cytidine <=> UDP + CMP (R00516). Catalysed by uridine kinase: udk.
- Cytidine => CMP. GTP + Cytidine <=> GDP + CMP (R00517, EC 2.7.1.48). Catalysed by uridine kinase: udk.
- Cytidine => CMP. dATP + Cytidine <=> dADP + CMP (R01548). Catalysed by uridine kinase: udk.
- Cytidine => CMP. dGTP + Cytidine <=> dGDP + CMP (R02091). Catalysed by uridine kinase: udk.
- Cytidine => CMP. dCTP + Cytidine <=> dCDP + CMP (R02371). Catalysed by uridine kinase: udk.
- Cytidine => CMP. dUTP + Cytidine <=> dUDP + CMP (R02372). Catalysed by uridine kinase: udk.
